Inflorescence development

Organism: Fragaria vesca
Source: Plant Reactome R-FVE-8934088; GO: inflorescence development (GO:0010229)

Inferred computationally, by protein orthology, from the curated rice pathway; names of forms and residue numbers follow that pathway's proteins.

Part of: Reproductive structure development
Child pathways:
- Long day regulated expression of florigens
- Short day regulated expression of florigens
- Transition from vegetative to reproductive shoot apical meristem

Participating genes (sub-pathways included) (29): mrna01336.1-v1.0-hybrid, mrna01379.1-v1.0-hybrid, mrna01549.1-v1.0-hybrid, mrna02553.1-v1.0-hybrid, mrna04172.1-v1.0-hybrid, mrna04228.1-v1.0-hybrid, mrna04397.1-v1.0-hybrid, mrna04562.1-v1.0-hybrid, mrna04563.1-v1.0-hybrid, mrna05180.1-v1.0-hybrid, mrna05727.1-v1.0-hybrid, mrna09578.1-v1.0-hybrid, mrna09913.1-v1.0-hybrid, mrna10964.1-v1.0-hybrid, mrna11268.1-v1.0-hybrid, mrna14981.1-v1.0-hybrid, mrna15525.1-v1.0-hybrid, mrna15918.1-v1.0-hybrid, mrna16285.1-v1.0-hybrid, mrna19428.1-v1.0-hybrid, mrna21535.1-v1.0-hybrid, mrna22532.1-v1.0-hybrid, mrna25618.1-v1.0-hybrid, mrna26053.1-v1.0-hybrid, mrna26118.1-v1.0-hybrid, mrna26119.1-v1.0-hybrid, mrna26429.1-v1.0-hybrid, mrna27383.1-v1.0-hybrid, mrna27581.1-v1.0-hybrid